Organism: Petunia axillaris
Source: MapMan bin assignment (PLAZA 5.0)

Genes assigned to this bin (2):
- Peaxi162Scf00195g00099
- Peaxi162Scf00072g01015

MapMan bin: Lipid metabolism > glycerolipid biosynthesis > phosphatidylglycerol > phosphatidylglycerophosphate synthase (PGPS)
Identifier: 5.2.7.2
Parent bin: Lipid metabolism > glycerolipid biosynthesis > phosphatidylglycerol
